# Arginine biosynthesis - Ictalurus furcatus (blue catfish)
KEGG pathway ifu00220
Organism: Ictalurus furcatus (blue catfish) (Eukaryotes > Animals > Fishes > Siluriformes)
The steps and any description are KEGG's general ones. This genome's genes are matched to them by orthology.
Class: Metabolism > Amino acid metabolism

## Urea cycle (module M00029, complete in this genome)
1) Ammonia => Carbamoyl phosphate. 2 ATP + Ammonia + CO2 + H2O <=> 2 ADP + Orthophosphate + Carbamoyl phosphate (R00149, EC 6.3.4.16). Catalysed by carbamoyl-phosphate synthase (ammonia): cps1 (128608489).
2) Carbamoyl phosphate + L-Ornithine => L-Citrulline. Carbamoyl phosphate + L-Ornithine <=> Orthophosphate + L-Citrulline (R01398, EC 2.1.3.3). Catalysed by ornithine carbamoyltransferase: 128609168, 128609169.
3) L-Citrulline + L-Aspartate => N-(L-Arginino)succinate. ATP + L-Citrulline + L-Aspartate <=> AMP + Diphosphate + N-(L-Arginino)succinate (R01954, EC 6.3.4.5). Catalysed by argininosuccinate synthase: ass1 (128603527).
4) N-(L-Arginino)succinate => L-Arginine + Fumarate. N-(L-Arginino)succinate <=> Fumarate + L-Arginine (R01086, EC 4.3.2.1). Catalysed by argininosuccinate lyase: asl (128622242), 128622555.
5) L-Arginine => L-Ornithine + Urea. L-Arginine + H2O <=> L-Ornithine + Urea (R00551, EC 3.5.3.1). Catalysed by arginase: arg2 (128605108), arg1 (128616812).

## Ornithine-ammonia cycle (module M00978, partly present)
1) Ammonia => L-Glutamine. ATP + L-Glutamate + Ammonia <=> ADP + Orthophosphate + L-Glutamine (R00253, EC 6.3.1.2). Catalysed by glutamine synthetase: 128622409, 128614671, 128614672, glula (128624274).
2) L-Glutamine => Carbamoyl phosphate. 2 ATP + L-Glutamine + HCO3- + H2O <=> 2 ADP + Orthophosphate + L-Glutamate + Carbamoyl phosphate (R00575, EC 6.3.5.5). Catalysed by carbamoyl-phosphate synthase / aspartate carbamoyltransferase / dihydroorotase: cad (128621636).
3) Carbamoyl phosphate => L-Citrulline. Reaction R01398 (128609168, 128609169), as in step 2 of module M00029.
4) L-Citrulline => N-(L-Arginino)succinate. Reaction R01954 (ass1), as in step 3 of module M00029.
5) N-(L-Arginino)succinate => L-Arginine. Reaction R01086 (asl, 128622555), as in step 4 of module M00029.
6) L-Arginine => CO2 + Ammonia. Reaction R13308. No gene is listed for this step.

## Further reactions
- L-Glutamate => N-Acetyl-L-glutamate. Acetyl-CoA + L-Glutamate <=> CoA + N-Acetyl-L-glutamate (R00259, EC 2.3.1.1). Catalysed by N-acetylglutamate synthase: nags (128600505).
- N-Acetylornithine => L-Ornithine. N-Acetylornithine + H2O <=> Acetate + L-Ornithine (R00669, EC 3.5.1.14). Catalysed by aminoacylase: 128624907.
- L-Glutamate <=> Ammonia. L-Glutamate + NAD+ + H2O <=> 2-Oxoglutarate + Ammonia + NADH + H+ (R00243, EC 1.4.1.3). Catalysed by glutamate dehydrogenase (NAD(P)+): glud1a (128605922), glud1b (128616971).
- L-Glutamate <=> Ammonia. L-Glutamate + NADP+ + H2O <=> 2-Oxoglutarate + Ammonia + NADPH + H+ (R00248, EC 1.4.1.3). Catalysed by glutamate dehydrogenase (NAD(P)+): glud1a, glud1b.
- L-Arginine <=> L-Citrulline. 2 L-Arginine + 4 Oxygen + 3 NADPH + 3 H+ <=> 2 Nitric oxide + 2 L-Citrulline + 3 NADP+ + 4 H2O (R00557, EC 1.14.13.39). Catalysed by nitric-oxide synthase, brain: nos1 (128625645); nitric-oxide synthase, inducible: 128621605, 128621616.
- L-Glutamine => Ammonia. L-Glutamine + H2O <=> L-Glutamate + Ammonia (R00256, EC 3.5.1.2, 6.3.5.5). Catalysed by glutaminase: glsl (128611543), gls2a (128607955), glsb (128608452), glsa (128602761), gls2b (128624774); carbamoyl-phosphate synthase / aspartate carbamoyltransferase / dihydroorotase: cad.
- 2-Oxoglutarate => L-Glutamate. L-Alanine + 2-Oxoglutarate <=> Pyruvate + L-Glutamate (R00258, EC 2.6.1.2). Catalysed by alanine transaminase: 128610404, si:ch211-217a12.1 (128616788), gpt2 (128602702), gpt (128624304).
- 2-Oxoglutarate => L-Glutamate. L-Aspartate + 2-Oxoglutarate <=> Oxaloacetate + L-Glutamate (R00355, EC 2.6.1.1). Catalysed by aspartate aminotransferase, cytoplasmic: got1l1 (128607502), got1 (128605608); aspartate aminotransferase, mitochondrial: got2a (128606750).

## Compounds on the reference map, across all species
CO2; Ammonia; L-Glutamate; 2-Oxoglutarate; L-Aspartate; L-Arginine; L-Glutamine; L-Ornithine; Urea; Fumarate; Carbamoyl phosphate; L-Citrulline; N-Acetylornithine; N-Acetyl-L-glutamate; Urea-1-carboxylate; N-Acetyl-L-glutamate 5-semialdehyde; N-(L-Arginino)succinate; N-Acetyl-L-glutamate 5-phosphate; N-Acetyl-L-citrulline; LysW-L-glutamate; LysW-L-glutamyl 5-phosphate; LysW-L-glutamate 5-semialdehyde; LysW-L-ornithine

## Modules complete in this genome
- Urea cycle (M00029)
- Arginine biosynthesis, ornithine => arginine (M00844)

## Related pathways
- Citrate cycle (TCA cycle); Pyrimidine metabolism; Alanine, aspartate and glutamate metabolism; Arginine and proline metabolism; D-Amino acid metabolism; Nitrogen metabolism
